FMN biosynthesis in Propioniciclava coleopterorum

Class: Cofactor biosynthesis. Proteins placed by automatic annotation (unreviewed entries).

Sub-pathway: FMN from riboflavin (ATP route)
Step 1 of 1: riboflavin kinase (EC 2.7.1.26); FAD synthase (EC 2.7.7.2). Genes: G7070_13590 (A0A6G7Y8U8)
  riboflavin + ATP = FMN + ADP + H(+) [RHEA:14357]
  FMN + ATP + H(+) = FAD + diphosphate [RHEA:17237]
